A KEGG organism pathway
Organism: Marinitoga sp. 1137 (Prokaryotes > Bacteria > Thermotogota > Marinitoga)
Derived from the reference map by orthology, which does not show that the pathway is active here.
Only part of this genome's gene assignments is listed here.

## Reactions
- di-trans,poly-cis-Undecaprenyl diphosphate => di-trans,poly-cis-Undecaprenyl phosphate. di-trans,poly-cis-Undecaprenyl diphosphate + H2O <=> di-trans,poly-cis-Undecaprenyl phosphate + Orthophosphate (R05627, EC 3.6.1.27). Catalysed by undecaprenyl-diphosphatase: LN42_09720.
- UDP-N-acetyl-D-glucosamine + di-trans,poly-cis-Undecaprenyl phosphate => N-Acetyl-alpha-D-glucosaminyl-diphospho-ditrans,octacis-undecaprenol. UDP-N-acetyl-D-glucosamine + di-trans,poly-cis-Undecaprenyl phosphate <=> N-Acetyl-alpha-D-glucosaminyl-diphospho-ditrans,octacis-undecaprenol + UMP (R12859, EC 2.7.8.33). Catalysed by UDP-GlcNAc:undecaprenyl-phosphate/decaprenyl-phosphate GlcNAc-1-phosphate transferase: LN42_07190.
- N-Acetyl-alpha-D-glucosaminyl-diphospho-ditrans,octacis-undecaprenol + UDP-N-acetyl-D-mannosamine => N-Acetyl-beta-D-mannosaminyl-(1->4)-N-acetyl-alpha-D-glucosaminyl-diphospho-ditrans,octacis-undecaprenol. UDP-N-acetyl-D-mannosamine + N-Acetyl-alpha-D-glucosaminyl-diphospho-ditrans,octacis-undecaprenol <=> N-Acetyl-beta-D-mannosaminyl-(1->4)-N-acetyl-alpha-D-glucosaminyl-diphospho-ditrans,octacis-undecaprenol + UDP (R06129, EC 2.4.1.187). Catalysed by N-acetylglucosaminyldiphosphoundecaprenol N-acetyl-beta-D-mannosaminyltransferase: LN42_08155.
- UDP-D-glucose + 1,2-Diacyl-sn-glycerol => alpha-Glc-DAG. UDP-D-glucose + 1,2-Diacyl-sn-glycerol <=> UDP + alpha-Glc-DAG (R12902, EC 2.4.1.337). Catalysed by 1,2-diacylglycerol 3-alpha-glucosyltransferase: LN42_02515.

Name of this pathway: Teichoic acid biosynthesis - Marinitoga sp. 1137
KEGG pathway marn00552
Class: Metabolism > Glycan biosynthesis and metabolism
